Xylan degradation in Paludibacter jiangxiensis

Class: Glycan degradation. Proteins placed by automatic annotation (unreviewed entries).

Other members. Genes: PJIAN_4211 (A0A161LSF4)
